Flp/Tad pili in Bradyrhizobium japonicum USDA 6

Genome GCF_000284375.1 (Alphaproteobacteria); 10 of 12 orthologous groups present.

- CpaA, Flp/Tad pilus assembly peptidase CpaA/TadV (COG4960): BJ6T_RS40130 (WP_014498226.1, 174 aa)
- CpaB, Flp/Tad pilus assembly protein CpaB/RcpC (COG3745): BJ6T_RS03080 (WP_014490823.1, 271 aa), BJ6T_RS40135 (WP_014498227.1, 264 aa)
- CpaC, Flp/Tad pilus assembly secretin CpaC/RcpA (COG4964): BJ6T_RS03075 (WP_014490822.1, 505 aa), BJ6T_RS38275 (WP_014497926.1, 484 aa), BJ6T_RS40115 (WP_014498222.1, 165 aa), BJ6T_RS40140 (WP_028170323.1, 491 aa)
- CpaE, Flp/Tad pilus assembly ATPase CpaE/TadZ, contains N-terminal REC/TadZ_N domain (COG4963): BJ6T_RS03065 (WP_014490820.1, 430 aa), BJ6T_RS40150 (WP_014498230.1, 421 aa)
- CpaF, Flp/Tad pilus assembly ATPase CpaF/TadA (COG4962): BJ6T_RS40155 (WP_014498231.1, 487 aa)
- Flp, Flp/Tad pilus pilin protein Flp (COG3847): BJ6T_RS10975 (WP_014492421.1, 54 aa), BJ6T_RS13725 (WP_014492974.1, 54 aa), BJ6T_RS23545 (WP_014494976.1, 54 aa), BJ6T_RS26695 (WP_028169565.1, 54 aa), BJ6T_RS32000 (WP_014496710.1, 54 aa), BJ6T_RS40125 (WP_014498224.1, 54 aa), BJ6T_RS44890 (WP_011084366.1, 53 aa)
- TadB, Flp/Tad pilus assembly platform protein TadB (COG4965): BJ6T_RS40160 (WP_014498232.1, 325 aa)
- TadC, Flp/Tad pilus assembly platform protein TadC (COG2064): BJ6T_RS40165 (WP_014498233.1, 324 aa)
- TadD, Flp/Tad pilus assembly pilotin TadD, contains TPR repeats (COG5010): BJ6T_RS03060 (WP_014490819.1, 257 aa), BJ6T_RS03495 (WP_014490903.1, 370 aa), BJ6T_RS40170 (WP_028170324.1, 270 aa), BJ6T_RS41220 (WP_014498453.1, 518 aa), BJ6T_RS44625 (WP_014497949.1, 196 aa)
- TadE, Flp/Tad pilus assembly protein TadE/TadG (TadG includes C-terminal von Willebrand factor A (vWFA) domain) (COG4961): BJ6T_RS28320 (WP_014495961.1, 218 aa), BJ6T_RS28325 (WP_014495962.1, 186 aa), BJ6T_RS28330 (WP_014495963.1, 469 aa)
Not found in this genome: RcpB (COG6008), TadF (COG6007)
